Organism: Corynebacterium hiratae. Proteins placed by automatic annotation (unreviewed entries).

Other members. Genes: lspA (FNY97_02575, A0A553G3Z0)

Pathway: lipoprotein biosynthesis (signal peptide cleavage) (protein modification) in Corynebacterium hiratae.
